Organism: Dethiosulfatibacter aminovorans DSM 17477. Proteins placed by automatic annotation (unreviewed entries).

Sub-pathway: protein N(6)-(lipoyl)lysine from octanoyl-[acyl-carrier-protein]
Step 1 of 2: lipoyl(octanoyl) transferase (EC 2.3.1.181). Genes: lipB (SAMN02745751_00193, A0A1M6ANV3), lipB (SAMN02745751_02684, A0A1M6JPL7)
  octanoyl-[ACP] + L-lysyl-[protein] = N(6)-octanoyl-L-lysyl-[protein] + holo-[ACP] + H(+) [RHEA:17665]
Step 2 of 2: lipoyl synthase (EC 2.8.1.8). Genes: lipA (SAMN02745751_00194, A0A1M6ANS9), lipA (SAMN02745751_02683, A0A1M6JPD9)
  [[Fe-S] cluster scaffold protein carrying a second [4Fe-4S](2+) cluster] + N(6)-octanoyl-L-lysyl-[protein] + 2 oxidized [2Fe-2S]-[ferredoxin] + 2 S-adenosyl-L-methionine + 4 H(+) = [[Fe-S] cluster scaffold protein] + N(6)-[(R)-dihydrolipoyl]-L-lysyl-[protein] + 4 Fe(3+) + 2 hydrogen sulfide + 2 5'-deoxyadenosine + 2 L-methionine + 2 reduced [2Fe-2S]-[ferredoxin] [RHEA:16585]

Pathway: protein lipoylation via endogenous pathway (protein modification) in Dethiosulfatibacter aminovorans DSM 17477.
